Bacteriochlorophyll biosynthesis in Phaeovulum veldkampii DSM 11550

Class: Porphyrin-containing compound metabolism. Proteins placed by automatic annotation (unreviewed entries).

Member: magnesium chelatase (EC 6.6.1.1). Genes: bchI (C5F46_07835, A0A2T4JIM3), bchD (C5F46_07830, A0A2T4JIQ1)
  protoporphyrin IX + Mg(2+) + ATP + H2O = Mg-protoporphyrin IX + ADP + phosphate + 3 H(+) [RHEA:13961]
Member: chlorophyllide a reductase (EC 1.3.7.15). Genes: bchZ (C5F46_07895, A0A2T4JIN2)
  bacteriochlorophyllide a + 2 oxidized [2Fe-2S]-[ferredoxin] + ADP + phosphate = 3-acetyl-3-devinylchlorophyllide a + 2 reduced [2Fe-2S]-[ferredoxin] + ATP + H2O + H(+) [RHEA:48944]
  3-deacetyl-3-(1-hydroxyethyl)bacteriochlorophyllide a + 2 oxidized [2Fe-2S]-[ferredoxin] + ADP + phosphate = 3-devinyl-3-(1-hydroxyethyl)chlorophyllide a + 2 reduced [2Fe-2S]-[ferredoxin] + ATP + H2O + H(+) [RHEA:48948]
  3-deacetyl-3-vinylbacteriochlorophyllide a + 2 oxidized [2Fe-2S]-[ferredoxin] + ADP + phosphate = chlorophyllide a + 2 reduced [2Fe-2S]-[ferredoxin] + ATP + H2O + H(+) [RHEA:37051]
Other members. Genes: bchY (C5F46_07890, A0A2T4JIR0)
